Gut microbiome atlas model msp_0616: Inositol phosphate metabolism
Organism: Prevotella buccae (metagenomic species pangenome msp_0616)
4 reactions.
The model file names no subsystems; reactions are grouped by the subsystem or pathway that their identifiers have in BiGG, VMH, KEGG or MetaCyc, so a group may be only a fragment of its pathway.

- H2O + Inositol 1-phosphate → Phosphate + H+ + L-Inositol in the cytosol. myo-Inositol 1-phosphate phosphahydrolase (EC 3.1.3.25), no gene assigned.
- H2O + Inositol 4-phosphate → Phosphate + H+ + L-Inositol in the cytosol. myo-Inositol 4-phosphate phosphahydrolase (EC 3.1.3.25), no gene assigned.
- H2O + Phytate → Phosphate + H+ + Inositol 1,2,4,5,6-pentakisphosphate in the cytosol. myo-Inositol-hexakisphosphate 3-phosphohydrolase (EC 3.1.3.8, 3.1.3.62), no gene assigned.
- ATP + 1-Phosphatidyl-myo-inositol → ADP + Phosphatidylinositol 4-phosphate in the cytosol. ATP:1-Phosphatidyl-1D-myo-inositol 4-phosphotransferase (EC 2.7.1.67), no gene assigned.